Retinol metabolism in Sinocyclocheilus anshuiensis

Class: Cofactor metabolism. Proteins placed by automatic annotation (unreviewed entries).

Member: NADP-retinol dehydrogenase (EC 1.1.1.300). Genes: LOC107686027 (A0A671K760), LOC107664055 (A0A671MYG5), LOC107696016 (A0A671N270), rdh10a (A0A671N7C7)
  all-trans-retinol + NADP(+) = all-trans-retinal + NADPH + H(+) [RHEA:25033]
Other members. Genes: LOC107696016 (A0A671MY31)
